AGORA2 Klebsiella sp 1 1 55: Lysine metabolism
Organism: Klebsiella sp 1 1 55
12 reactions and 26 genes.
Reactions are grouped by the subsystem they have in other AGORA2 strains.

1. 4-hydroxy-tetrahydrodipicolinate synthase
   L-Aspartate 4-semialdehyde + Pyruvate ⇌ 4-hydroxy-tetrahydrodipicolinate + H2O + H+  (cytoplasm)
   Genes: 469608.3.1260.peg or 469608.3.262.peg or 469608.3.4031.peg or 469608.3.4648.peg or 469608.3.98.peg

2. 4-hydroxy-tetrahydrodipicolinate reductase
   4-hydroxy-tetrahydrodipicolinate + H+ + NADH ⇌ H2O + NAD+ + 2,3,4,5-Tetrahydrodipicolinate  (cytoplasm)
   Genes: 469608.3.4440.peg

3. tetrahydrodipicolinate succinylase, EC 2.3.1.117
   H2O + Succinyl-CoA + 2,3,4,5-Tetrahydrodipicolinate → CoA + N-Succinyl-2-L-amino-6-oxoheptanedioate  (cytoplasm)
   Genes: 469608.3.4287.peg
   MetaNetX MNXR5036

4. succinyldiaminopimelate transaminase, EC 2.6.1.17
   2-Oxoglutarate + N-Succinyl-LL-2,6-diaminoheptanedioate ⇌ L-glutamate + N-Succinyl-2-L-amino-6-oxoheptanedioate  (cytoplasm)
   Genes: 469608.3.3858_8.peg
   MetaNetX MNXR32377

5. N-acetyl-L,L-diaminopimelate deacetylase, EC 3.5.1.47
   H2O + N6-Acetyl-LL-2,6-diaminoheptanedioate ⇌ LL-2,6-Diaminoheptanedioate + Acetate  (cytoplasm)
   Genes: 469608.3.4986_17.peg or 469608.3.806_17.peg
   MetaNetX MNXR6536

6. diaminopimelate epimerase, EC 5.1.1.7
   LL-2,6-Diaminoheptanedioate ⇌ meso-2,6-Diaminoheptanedioate  (cytoplasm)
   Genes: 469608.3.peg.4986 or 469608.3.peg.806
   MetaNetX MNXR1432

7. diaminopimelate decarboxylase, EC 4.1.1.20
   meso-2,6-Diaminoheptanedioate + H+ → CO2 + L-lysine  (cytoplasm)
   Genes: 469608.3.1592_21.peg or 469608.3.3281_22.peg or 469608.3.4976_22.peg or 469608.3.687_22.peg
   MetaNetX MNXR1430

8. lysine decarboxylase, EC 4.1.1.18
   H+ + L-lysine → 1,5-Diaminopentane + CO2  (cytoplasm)
   Genes: 469608.3.peg.2552 or 469608.3.peg.4266
   MetaNetX MNXR3346

9. dihydrodipicolinate synthase, EC 4.3.3.7
   L-Aspartate 4-semialdehyde + Pyruvate → 2,3-Dihydrodipicolinate + 2 H2O + H+  (cytoplasm)
   Genes: 469608.3.peg.1260 or 469608.3.peg.262 or 469608.3.peg.4031 or 469608.3.peg.4648 or 469608.3.peg.98
   MetaNetX MNXR1557

10. dihydrodipicolinate reductase (NADPH), EC 1.3.1.26
   2,3-Dihydrodipicolinate + H+ + NADPH → NADP+ + 2,3,4,5-Tetrahydrodipicolinate  (cytoplasm)
   Genes: 469608.3.peg.4440
   MetaNetX MNXR1556

11. homocitrate synthase, EC 2.3.3.14
   Acetyl-CoA + 2-Oxoglutarate + H2O → CoA + H+ + Homocitrate  (cytoplasm)
   Genes: 469608.3.peg.159
   MetaNetX MNXR2925

12. succinyl-diaminopimelate desuccinylase, EC 3.5.1.18
   H2O + N-Succinyl-LL-2,6-diaminoheptanedioate → LL-2,6-Diaminoheptanedioate + Succinate  (cytoplasm)
   Genes: 469608.3.105.peg
   MetaNetX MNXR4792